Organism: Orycteropus afer afer. Proteins placed by automatic annotation (unreviewed entries).

Member: tetrahydrofolate synthase (EC 6.3.2.17). Genes: FPGS (A0A8B7A3G9)
  (6S)-5,6,7,8-tetrahydrofolyl-(gamma-L-Glu)(n) + L-glutamate + ATP = (6S)-5,6,7,8-tetrahydrofolyl-(gamma-L-Glu)(n+1) + ADP + phosphate + H(+) [RHEA:10580]

Pathway: tetrahydrofolylpolyglutamate biosynthesis (cofactor biosynthesis) in Orycteropus afer afer.
